A KEGG organism pathway
Organism: Candidate division WWE3 bacterium RAAC2_WWE3_1 (Prokaryotes > Bacteria > Bacteria incertae sedis > Bacteria candidate phyla)
The steps and any description are KEGG's general ones. This genome's genes are matched to them by orthology.

Genes
- P147_WWE3C01G0154: hypothetical protein [K03701]
- P147_WWE3C01G0151: hypothetical protein [K03702]
- P147_WWE3C01G0156: Excinuclease ABC subunit C [K03703]
- P147_WWE3C01G0281: UvrD/Rep helicase [K03657; EC 5.6.2.4]
- P147_WWE3C01G0661: hypothetical protein [K03657; EC 5.6.2.4]
- P147_WWE3C01G0666: hypothetical protein [K03657; EC 5.6.2.4]

The pathway described above: Nucleotide excision repair - Candidate division WWE3 bacterium RAAC2_WWE3_1
KEGG pathway wwe03420
Class: Genetic Information Processing > Replication and repair

Nucleotide excision repair (NER) is a mechanism to recognize and repair bulky DNA damage caused by compounds, environmental carcinogens, and exposure to UV-light. In humans hereditary defects in the NER pathway are linked to at least three diseases: xeroderma pigmentosum (XP), Cockayne syndrome (CS), and trichothiodystrophy (TTD). The repair of damaged DNA involves at least 30 polypeptides within two different sub-pathways of NER known as transcription-coupled repair (TCR-NER) and global genome repair (GGR-NER). TCR refers to the expedited repair of lesions located in the actively transcribed strand of genes by RNA polymerase II (RNAP II). In GGR-NER the first step of damage recognition involves XPC-hHR23B complex together with XPE complex (in prokaryotes, uvrAB complex). The following steps of GGR-NER and TCR-NER are similar.
